Organism: Solanum lycopersicum
Source: MapMan bin assignment (PLAZA 5.0)

Genes assigned to this bin (1):
- LOC101261454 (protein transport protein SEC31 homolog B)

MapMan bin: Vesicle trafficking > ER export trafficking > Coat protein II (COPII) coatomer machinery > coat protein complex > scaffolding component Sec31
Identifier: 22.1.1.1.2
Parent bin: Vesicle trafficking > ER export trafficking > Coat protein II (COPII) coatomer machinery > coat protein complex
